Methylglyoxal degradation in Stutzerimonas degradans

Class: Secondary metabolite metabolism. Proteins placed by automatic annotation (unreviewed entries).

Sub-pathway: (R)-lactate from methylglyoxal
Step 1 of 2: lactoylglutathione lyase (EC 4.4.1.5). Genes: gloA (CXK95_02280, A0A1S8EUQ9)
  (R)-S-lactoylglutathione = methylglyoxal + glutathione [RHEA:19069]
Step 2 of 2: hydroxyacylglutathione hydrolase (EC 3.1.2.6). Genes: gloB (CXK95_08845, A0A8E2U4K5)
  an S-(2-hydroxyacyl)glutathione + H2O = a 2-hydroxy carboxylate + glutathione + H(+) [RHEA:21864]
